Organism: Liquorilactobacillus hordei DSM 19519. Proteins placed by automatic annotation (unreviewed entries).

Sub-pathway: D-glyceraldehyde 3-phosphate and glycerone phosphate from D-glucose
Step 2 of 4: glucose-6-phosphate isomerase (EC 5.3.1.9). Genes: pgi (FC92_GL000906, A0A0R1ME61)
  alpha-D-glucose 6-phosphate = beta-D-fructose 6-phosphate [RHEA:11816]
Step 3 of 4: 6-phosphofructokinase (EC 2.7.1.11). Genes: pfkA (FC92_GL000038, A0A0R1ML78)
  beta-D-fructose 6-phosphate + ATP = beta-D-fructose 1,6-bisphosphate + ADP + H(+) [RHEA:16109]

Sub-pathway: D-glyceraldehyde 3-phosphate from glycerone phosphate
Step 1 of 1: triose-phosphate isomerase (EC 5.3.1.1). Genes: tpiA (FC92_GL001551, A0A0R1MAV1)
  D-glyceraldehyde 3-phosphate = dihydroxyacetone phosphate [RHEA:18585]

Sub-pathway: pyruvate from D-glyceraldehyde 3-phosphate
Step 2 of 5: phosphoglycerate kinase (EC 2.7.2.3). Genes: pgk (FC92_GL001552, A0A0R1MA48)
  (2R)-3-phosphoglycerate + ATP = (2R)-3-phospho-glyceroyl phosphate + ADP [RHEA:14801]
Step 3 of 5: phosphoglycerate mutase (2,3-diphosphoglycerate-dependent) (EC 5.4.2.11); phosphoglycerate mutase (2,3-diphosphoglycerate-independent) (EC 5.4.2.12). Genes: gpmA (FC92_GL000555, A0A0R1MEL7), gpmA (FC92_GL001131, A0A0R1MNV5)
  (2R)-2-phosphoglycerate = (2R)-3-phosphoglycerate [RHEA:15901]
Step 4 of 5: phosphopyruvate hydratase (EC 4.2.1.11). Genes: eno (FC92_GL001550, A0A0R1ML00)
  (2R)-2-phosphoglycerate = phosphoenolpyruvate + H2O [RHEA:10164]
Step 5 of 5: pyruvate kinase (EC 2.7.1.40). Genes: FC92_GL000037 (A0A0R1MXJ7)
  pyruvate + ATP = phosphoenolpyruvate + ADP + H(+) [RHEA:18157]

Pathway: glycolysis (carbohydrate degradation) in Liquorilactobacillus hordei DSM 19519.
